Organism: Desulfosporosinus acididurans. Proteins placed by automatic annotation (unreviewed entries).

Sub-pathway: cob(II)yrinate a,c-diamide from sirohydrochlorin (anaerobic route)
Step 6 of 10: cobalt-precorrin-5B (C(1))-methyltransferase (EC 2.1.1.195). Genes: cbiD (DEAC_c28840, A0A0J1FPS9)
  Co-precorrin-5B + S-adenosyl-L-methionine = Co-precorrin-6A + S-adenosyl-L-homocysteine [RHEA:26285]
Step 10 of 10: cobyrinate a,c-diamide synthase (glutamine-hydrolyzing) (EC 6.3.5.11). Genes: cobB_2 (DEAC_c28960, A0A0J1FPB3), cobB_1 (DEAC_c02080, A0A0J1FWW5)
  cob(II)yrinate + 2 L-glutamine + 2 ATP + 2 H2O = cob(II)yrinate a,c diamide + 2 L-glutamate + 2 ADP + 2 phosphate + 2 H(+) [RHEA:26289]

Sub-pathway: adenosylcobalamin from cob(II)yrinate a,c-diamide
Step 5 of 7: adenosylcobinamide-phosphate guanylyltransferase (EC 2.7.7.62); adenosylcobinamide kinase (EC 2.7.1.156). Genes: cobP (DEAC_c35230, A0A0J1FML4)
  adenosylcob(III)inamide phosphate + GTP + H(+) = adenosylcob(III)inamide-GDP + diphosphate [RHEA:22712]
  adenosylcob(III)inamide + GTP = adenosylcob(III)inamide phosphate + GDP + H(+) [RHEA:15765]
  adenosylcob(III)inamide + ATP = adenosylcob(III)inamide phosphate + ADP + H(+) [RHEA:15769]
Step 7 of 7: adenosylcobinamide-GDP ribazoletransferase (EC 2.7.8.26). Genes: cobS (DEAC_c35220, A0A0J1IIL6)
  alpha-ribazole + adenosylcob(III)inamide-GDP = adenosylcob(III)alamin + GMP + H(+) [RHEA:16049]
  alpha-ribazole 5'-phosphate + adenosylcob(III)inamide-GDP = adenosylcob(III)alamin 5'-phosphate + GMP + H(+) [RHEA:23560]

Not placed at a step:
Member: threonine-phosphate decarboxylase (EC 4.1.1.81). Genes: cobD (DEAC_c28990, A0A0J1FPU1)
  O-phospho-L-threonine + H(+) = (R)-1-aminopropan-2-yl phosphate + CO2 [RHEA:11492]
Other members. Genes: cbiT (DEAC_c28860, A0A0J1FPA3), cbiL (DEAC_c28870, A0A0J1FPA8), cobK (DEAC_c28910, A0A0J1FPA9), cobQ_1 (DEAC_c28940, A0A0J1FPT8), cbiH (DEAC_c28900, A0A0J1FQT2), cbiB (DEAC_c28950, A0A0J1FQT9), cbiM (DEAC_c17690, A0A0J1FSA0), cbiN (DEAC_c17680, A0A0J1FSB9), DEAC_c30730 (A0A0J1IK59), cbiF (DEAC_c28880, A0A0J1IKU7), cobH (DEAC_c28930, A0A0J1IKV2)

Pathway: adenosylcobalamin biosynthesis (cofactor biosynthesis) in Desulfosporosinus acididurans.
